D-myo-inositol (1,4,5)-trisphosphate biosynthesis in Laminaria digitata
Subsystem of phaeogem Laminaria digitata MALE, a genome-scale metabolic model of Laminaria digitata. It holds 4 reactions and 70 genes.

1. 2.7.8.11-RXN
   a CDP-diacylglycerol + myo-inositol → a 1-phosphatidyl-1D-myo-inositol + CMP + H+  (cytosol)
   Genes: (L_digitata_M_contig56977_1_1 and L_digitata_M_contig97791_1_1) or (L_digitata_M_contig56977_1_1) or (L_digitata_M_contig97791_1_1)

2. 1-phosphatidylinositol 4-kinase
   a 1-phosphatidyl-1D-myo-inositol + ATP → ADP + H+ + a 1-phosphatidyl-1D-myo-inositol 4-phosphate  (cytosol)
   Genes: (L_digitata_M_contig16011_1_1 and L_digitata_M_contig13026_2_1) or (L_digitata_M_contig86210_1_1) or (L_digitata_M_contig60779_1_1) or (L_digitata_M_contig101536_1_1 and L_digitata_M_contig22351_1_1 and L_digitata_M_contig85931_1_1 and L_digitata_M_contig35600_1_1) or (L_digitata_M_contig74391_1_1) or (L_digitata_M_contig13026_2_1) or (L_digitata_M_contig101536_1_1) or (L_digitata_M_contig27644_1_1) or (L_digitata_M_contig66133_1_1) or (L_digitata_M_contig24823_2_1 and L_digitata_M_contig24823_1_1) or (L_digitata_M_contig30735_1_1) or (L_digitata_M_contig101536_1_1 and L_digitata_M_contig35600_1_1) or (L_digitata_M_contig139833_1_1 and L_digitata_M_contig66133_1_1) or (L_digitata_M_contig24823_2_1 and L_digitata_M_contig3053_1_1 and L_digitata_M_contig24823_1_1 and L_digitata_M_contig13980_3_1) or (L_digitata_M_contig9219_1_2) or (L_digitata_M_contig43269_1_1) or (L_digitata_M_contig47161_1_1) or (L_digitata_M_contig28294_1_1) or (L_digitata_M_contig67_1_1) or (L_digitata_M_contig85931_1_1) or (L_digitata_M_contig87443_1_1) or (L_digitata_M_contig24823_2_1 and L_digitata_M_contig3053_1_1 and L_digitata_M_contig13980_3_1 and L_digitata_M_contig24823_1_1 and L_digitata_M_contig43269_1_1) or (L_digitata_M_contig30735_1_1 and L_digitata_M_contig2833_3_1 and L_digitata_M_contig74391_1_1) or (L_digitata_M_contig2833_3_1) or (L_digitata_M_contig24823_2_1 and L_digitata_M_contig24823_1_1 and L_digitata_M_contig13980_3_1) or (L_digitata_M_contig21404_3_1) or (L_digitata_M_contig47161_1_1 and L_digitata_M_contig28294_1_1) or (L_digitata_M_contig139833_1_1) or (L_digitata_M_contig22351_1_1) or (L_digitata_M_contig24823_1_1) or (L_digitata_M_contig18921_1_2) or (L_digitata_M_contig101536_1_1 and L_digitata_M_contig85931_1_1 and L_digitata_M_contig35600_1_1) or (L_digitata_M_contig16328_1_4) or (L_digitata_M_contig28300_1_1) or (L_digitata_M_contig47155_1_1)

3. 1-phosphatidylinositol-4-phosphate 5-kinase
   a 1-phosphatidyl-1D-myo-inositol 4-phosphate + ATP → a 1-phosphatidyl-1D-myo-inositol 4,5-bisphosphate + ADP + H+  (cytosol)
   Genes: (L_digitata_M_contig3230_2_1) or (L_digitata_M_contig41871_2_1 and L_digitata_M_contig25154_1_1) or (L_digitata_M_contig91468_1_1) or (L_digitata_M_contig30505_1_1) or (L_digitata_M_contig19719_1_1) or (L_digitata_M_contig2951_1_1) or (L_digitata_M_contig26317_2_1) or (L_digitata_M_contig25154_1_1) or (L_digitata_M_contig14227_2_1) or (L_digitata_M_contig43671_1_1) or (L_digitata_M_contig16151_1_1) or (L_digitata_M_contig28726_2_1) or (L_digitata_M_contig23296_1_1) or (L_digitata_M_contig5051_6_1) or (L_digitata_M_contig8078_4_1) or (L_digitata_M_contig22379_1_1) or (L_digitata_M_contig19964_1_1) or (L_digitata_M_contig22022_1_1) or (L_digitata_M_contig10534_4_1) or (L_digitata_M_contig26317_2_1 and L_digitata_M_contig30505_1_1) or (L_digitata_M_contig14227_2_1 and L_digitata_M_contig10422_1_1) or (L_digitata_M_contig68042_1_1 and L_digitata_M_contig19719_1_1) or (L_digitata_M_contig10422_1_1) or (L_digitata_M_contig9542_1_1) or (L_digitata_M_contig28726_2_1 and L_digitata_M_contig41494_1_1) or (L_digitata_M_contig67030_1_1)

4. 1-phosphatidyl-1D-myo-inositol-4,5-bisphosphate inositoltrisphosphohydrolase
   a 1-phosphatidyl-1D-myo-inositol 4,5-bisphosphate + H2O → a 1,2-diacyl-sn-glycerol + D-myo-inositol (1,4,5)-trisphosphate + H+  (cytosol)
   Genes: (L_digitata_M_contig24334_1_1 and L_digitata_M_contig113684_1_1) or (L_digitata_M_contig21823_1_1 and L_digitata_M_contig22212_1_2) or (L_digitata_M_contig12400_1_1 and L_digitata_M_contig18737_1_1) or (L_digitata_M_contig8111_1_1) or (L_digitata_M_contig18737_1_1) or (L_digitata_M_contig113684_1_1) or (L_digitata_M_contig24334_1_1) or (L_digitata_M_contig30997_1_1 and L_digitata_M_contig56310_1_1 and L_digitata_M_contig61349_1_1 and L_digitata_M_contig367_1_1 and L_digitata_M_contig23525_1_1 and L_digitata_M_contig68536_1_1 and L_digitata_M_contig3131_2_1 and L_digitata_M_contig74156_1_1)

Genes: L_digitata_M_contig16011_1_1, L_digitata_M_contig13026_2_1, L_digitata_M_contig86210_1_1, L_digitata_M_contig60779_1_1, L_digitata_M_contig101536_1_1, L_digitata_M_contig22351_1_1, L_digitata_M_contig85931_1_1, L_digitata_M_contig35600_1_1, L_digitata_M_contig74391_1_1, L_digitata_M_contig27644_1_1, L_digitata_M_contig66133_1_1, L_digitata_M_contig24823_2_1, L_digitata_M_contig24823_1_1, L_digitata_M_contig30735_1_1, L_digitata_M_contig139833_1_1, L_digitata_M_contig3053_1_1, L_digitata_M_contig13980_3_1, L_digitata_M_contig9219_1_2, L_digitata_M_contig43269_1_1, L_digitata_M_contig47161_1_1, L_digitata_M_contig28294_1_1, L_digitata_M_contig67_1_1, L_digitata_M_contig87443_1_1, L_digitata_M_contig2833_3_1, L_digitata_M_contig21404_3_1, L_digitata_M_contig18921_1_2, L_digitata_M_contig16328_1_4, L_digitata_M_contig28300_1_1, L_digitata_M_contig47155_1_1, L_digitata_M_contig3230_2_1, L_digitata_M_contig41871_2_1, L_digitata_M_contig25154_1_1, L_digitata_M_contig91468_1_1, L_digitata_M_contig30505_1_1, L_digitata_M_contig19719_1_1, L_digitata_M_contig2951_1_1, L_digitata_M_contig26317_2_1, L_digitata_M_contig14227_2_1, L_digitata_M_contig43671_1_1, L_digitata_M_contig16151_1_1, L_digitata_M_contig28726_2_1, L_digitata_M_contig23296_1_1, L_digitata_M_contig5051_6_1, L_digitata_M_contig8078_4_1, L_digitata_M_contig22379_1_1, L_digitata_M_contig19964_1_1, L_digitata_M_contig22022_1_1, L_digitata_M_contig10534_4_1, L_digitata_M_contig10422_1_1, L_digitata_M_contig68042_1_1, L_digitata_M_contig9542_1_1, L_digitata_M_contig41494_1_1, L_digitata_M_contig67030_1_1, L_digitata_M_contig56977_1_1, L_digitata_M_contig97791_1_1, L_digitata_M_contig24334_1_1, L_digitata_M_contig113684_1_1, L_digitata_M_contig21823_1_1, L_digitata_M_contig22212_1_2, L_digitata_M_contig12400_1_1, L_digitata_M_contig18737_1_1, L_digitata_M_contig8111_1_1, L_digitata_M_contig30997_1_1, L_digitata_M_contig56310_1_1, L_digitata_M_contig61349_1_1, L_digitata_M_contig367_1_1, L_digitata_M_contig23525_1_1, L_digitata_M_contig68536_1_1, L_digitata_M_contig3131_2_1, L_digitata_M_contig74156_1_1